# RNA biosynthesis > transcriptional regulation > transcriptional co-activator (P15)

Organism: Lotus japonicus
Source: MapMan bin assignment (PLAZA 5.0)

Genes assigned to this bin (4):
Lj1g0006055, Lj1g0012003, Lj1g0012362, Lj4g0003743

Identifier: 15.5.53
Parent bin: RNA biosynthesis > transcriptional regulation
